pinocembrin C-glucosylation

Organism: Mimulus guttatus
Source: MguttatusCyc enzyme list, placed on PMN pathways by enzyme name (computationally predicted pathway/genome database)

Identifier: PWY-7189
Synonyms: C-glucosylchrysin biosynthesis
Pathway class: Flavone Biosynthesis
Linked pathways: (2S)-pinocembrin -> pinobanksin biosynthesis
Expected taxonomic range: Viridiplantae
Expected taxonomic range: Viridiplantae
References: PMID 17404902, 1824129, 16651765, 12026171, 11172671, 20647377, 19411659, 16494903

Summary (from the reference record of this pathway):
C-glycosides are widespread in the plant kingdom and have been shown to occur in at least 20 families of angiosperms. Moreover, they have also been found in insects and microbes [PMID 17404902] and are attributed to a broad range of biological activities. They act as antioxidants [PMID 1824129], show antimicrobial activity [PMID 16651765], facilitate mycorrhizal symbioses [PMID 12026171], screen and protect from UV and are valuable agents in preventing lipoprotein oxidation and cancer development [PMID 11172671] in humans. C-glycosideflavonoids represent the largest group of C-glycosides in plants and are especially dominant in cereals such as maize, wheat and rice [PMID 17404902]. The special attachment of the aglycone directly to the C1 of the pyranose ring of a sugar confers high structural stability to the C-glycosides which even withstand acidic treatment. The pathway has been shown to proceed via 2-hydroxyflavanone precursors. This first committed reaction of the pathway is catalyzed by a flavanone 2-hydroxylase which hydoxylates the corresponding flavanones [PMID 20647377]. The C-glycosyltransferase only acts on the open form of the 2-hydroxyflavanones, i.e. dibenzoylmethane tautomers which are subsequently glycosylated in either the 6C or 8C position of the A ring [PMID 19411659]. In vitro experiments showed that upon acidic treatment the 2-hydroxyflavanone glucosides were dehydrated to the corresponding flavones forming a mixture of 6C and 8C-glycosylflavones. However, in planta experiments demonstrated the existence of a C-glycosylflavanone dehydratase which preferentially catalyzed the formation of 6C-glycosylflavones [PMID 19411659]. C-glycosylflavones extracted from rice revealed a pattern of β-D-glucose attached to 6C and β-D-arabinopyranose attached to 8C of the A-ring whereas in wheat the pattern was β-D-glucose in 6C and β-D-xylopyranose in the 8C position [PMID 16494903]. To date the characterized C-glycosyltransferases only act on UDP-α-D-glucose in vitro [PMID 19411659] and the question whether or not one or more C-glycosyltransferases are involved in the pathway remains to be shown. Besides 8C-hexosyl chrysin and 6C-hexosyl chrysin various other C-glycosylflavones in cereals are produced from either (2S)-naringenin (see C-glycosylflavone biosynthesis I) or eriodictyol (see C-glycosylflavone biosynthesis II).

Reaction steps:
1. (2S)-pinocembrin + a reduced [NADPH-hemoprotein reductase] + dioxygen => 2,5,7-trihydroxyflavanone + an oxidized [NADPH-hemoprotein reductase] + H2O (EC 1.14.14.162; RXN-14083)
   no enzyme is linked to this step in the database
2. 2,5,7-trihydroxyflavanone + H+ <=> 1-phenyl-3-(2,4,6-trihydroxyphenyl)propane-1,3-dione (RXN-14084; spontaneous)
3. UDP-α-D-glucose + 1-phenyl-3-(2,4,6-trihydroxyphenyl)propane-1,3-dione => 1-phenyl-3-(3-C-glucosyl-2,4,6-trihydroxyphenyl)propane-1,3-dione + UDP + H+ (EC 2.4.1.360; RXN-14085)
   enzyme: 1-phenyl-3-(2,4,6-trihydroxyphenyl)propane-1,3-dione 3-C-glucosyltransferase, encoded by Migut.H00660, Migut.H00659, Migut.H00661
4. 1-phenyl-3-(3-C-glucosyl-2,4,6-trihydroxyphenyl)propane-1,3-dione => 8-C-glucosyl chrysin + H2O (EC 4.2.1.M14; RXN-14087)
   no enzyme is linked to this step in the database
5. 1-phenyl-3-(3-C-glucosyl-2,4,6-trihydroxyphenyl)propane-1,3-dione => H+ + 6-C-glucosyl chrysin + H2O (EC 4.2.1.M14; RXN-14088)
   no enzyme is linked to this step in the database
   follows step 3

Genes (3): Migut.H00660, Migut.H00659, Migut.H00661
